Organism: Micromonospora mirobrigensis. Proteins placed by automatic annotation (unreviewed entries).

Member: D-glycero-beta-D-manno-heptose 1-phosphate adenylyltransferase (EC 2.7.7.70). Genes: GA0070564_1011060 (A0A1C4V9J2)
  D-glycero-beta-D-manno-heptose 1-phosphate + ATP + H(+) = ADP-D-glycero-beta-D-manno-heptose + diphosphate [RHEA:27465]
Other members. Genes: GA0070564_105307 (A0A1C4ZCI1)

Pathway: LPS core biosynthesis (bacterial outer membrane biogenesis) in Micromonospora mirobrigensis.
